superpathway of glyoxylate cycle and fatty acid degradation in Chondrus crispus
Subsystem of ccrgem Chondrus 1.3, a genome-scale metabolic model of Chondrus crispus. It holds 3 reactions and 14 genes.

reaction | equation | compartment | EC | gene rule | PMID
RXN-14971: succinate dehydrogenase (Complex II) flavoprotein subunit precursor | an electron-transfer quinone + succinate => an electron-transfer quinol + fumarate | cytosol | - | (CHC_T00008943001_1) or (CHC_T00007584001_1) or (CHC_T00007286001_1) or (CHC_T00006990001_1) or (CHC_T00001817001_1) or (CHC_T00008943001) | -
FUMHYDR-RXN: fumarate hydratase precursor | (S)-malate <=> fumarate + H2O | cytosol | - | (CHC_T00008951001_1) or (CHC_T00008951001) | -
MALATE-DEH-RXN: malate dehydrogenase, mitochondrial precursor | (S)-malate + NAD+ <=> H+ + NADH + oxaloacetate | cytosol | - | (CHC_T00009350001_1) or (CHC_T00008600001_1) or (CHC_T00008733001_1) or (CHC_T00009173001_1) or (CHC_T00009292001_1) or (CHC_T00008733001) | -